Organism: Solanum lycopersicum
Source: MapMan bin assignment (PLAZA 5.0)

Genes assigned to this bin (1):
- LOC101262888 (large ribosomal subunit protein bL9c)

MapMan bin: Protein biosynthesis > organelle machinery > plastidial ribosome > large ribosomal subunit proteome > component psRPL9
Identifier: 17.7.2.1.7
Parent bin: Protein biosynthesis > organelle machinery > plastidial ribosome > large ribosomal subunit proteome
